Organism: Pseudoroseomonas cervicalis ATCC 49957. Proteins placed by automatic annotation (unreviewed entries).

Member: anhydro-N-acetylmuramic acid kinase (EC 2.7.1.170). Genes: anmK (HMPREF0731_3300, D5RQD8)
  1,6-anhydro-N-acetyl-beta-muramate + ATP + H2O = N-acetyl-D-muramate 6-phosphate + ADP + H(+) [RHEA:24952]

Pathway: 1,6-anhydro-N-acetylmuramate degradation (amino-sugar metabolism) in Pseudoroseomonas cervicalis ATCC 49957.
